# Alanine, aspartate and glutamate metabolism - Paracoccus aminovorans
KEGG pathway pamn00250
Organism: Paracoccus aminovorans (Prokaryotes > Bacteria > Alphaproteobacteria > Paracoccus)
Derived from the reference map by orthology, which does not show that the pathway is active here.
Class: Metabolism > Amino acid metabolism

GABA (gamma-Aminobutyrate) shunt (module M00027, partly present)
1. L-Glutamate => 4-Aminobutanoate. Reaction R00261. No gene is listed for this step.
2. 4-Aminobutanoate <=> Succinate semialdehyde. 4-Aminobutanoate + 2-Oxoglutarate <=> Succinate semialdehyde + L-Glutamate (R01648, EC 2.6.1.19). Catalysed by 4-aminobutyrate aminotransferase: JCM7685_0647. Alternatively: 4-Aminobutanoate + Pyruvate <=> Succinate semialdehyde + L-Alanine (R10178, EC 2.6.1.96). Catalysed by 4-aminobutyrate---pyruvate transaminase: JCM7685_1687.
3. Succinate semialdehyde => Succinate. Succinate semialdehyde + NAD+ + H2O <=> Succinate + NADH + H+ (R00713, EC 1.2.1.16). Catalysed by succinate-semialdehyde dehydrogenase / glutarate-semialdehyde dehydrogenase: gabD (JCM7685_0496). Alternatively: Succinate semialdehyde + NADP+ + H2O <=> Succinate + NADPH + H+ (R00714, EC 1.2.1.16, 1.2.1.79). Catalysed by succinate-semialdehyde dehydrogenase / glutarate-semialdehyde dehydrogenase: gabD.

Further reactions
* L-Glutamate <=> Ammonia + 2-Oxoglutarate. L-Glutamate + NAD+ + H2O <=> 2-Oxoglutarate + Ammonia + NADH + H+ (R00243, EC 1.4.1.3). Catalysed by glutamate dehydrogenase (NAD(P)+): JCM7685_1370.
* L-Glutamate <=> Ammonia + 2-Oxoglutarate. L-Glutamate + NADP+ + H2O <=> 2-Oxoglutarate + Ammonia + NADPH + H+ (R00248, EC 1.4.1.13, 1.4.1.3, 1.4.1.4). Catalysed by glutamate dehydrogenase (NAD(P)+): JCM7685_1370; glutamate dehydrogenase (NADP+): gdhA (JCM7685_1438); glutamate synthase (NADPH) large chain: JCM7685_0701; glutamate synthase (NADPH) small chain: JCM7685_0703.
* L-Glutamine + 2-Oxoglutarate => L-Glutamate. 2 L-Glutamate + NADP+ <=> L-Glutamine + 2-Oxoglutarate + NADPH + H+ (R00114, EC 1.4.1.13). Catalysed by glutamate synthase (NADPH) large chain: JCM7685_0701; glutamate synthase (NADPH) small chain: JCM7685_0703.
* L-Glutamate => L-Glutamine. ATP + L-Glutamate + Ammonia <=> ADP + Orthophosphate + L-Glutamine (R00253, EC 6.3.1.2). Catalysed by glutamine synthetase: glnA (JCM7685_1149), JCM7685_1494, JCM7685_1794, gmaS (pAMV1p0109).
* L-Glutamine => Ammonia + L-Glutamate. L-Glutamine + H2O <=> L-Glutamate + Ammonia (R00256, EC 3.5.1.2, 6.3.5.5). Catalysed by carbamoyl-phosphate synthase large subunit: JCM7685_1262; carbamoyl-phosphate synthase small subunit: carA (JCM7685_0943); phosphoribosylformylglycinamidine synthase subunit PurQ / glutaminase: JCM7685_2474.
* L-Glutamine => Carbamoyl phosphate. 2 ATP + L-Glutamine + HCO3- + H2O <=> 2 ADP + Orthophosphate + L-Glutamate + Carbamoyl phosphate (R00575, EC 6.3.5.5). Catalysed by carbamoyl-phosphate synthase large subunit: JCM7685_1262; carbamoyl-phosphate synthase small subunit: carA.
* L-Glutamine => D-Glucosamine 6-phosphate. L-Glutamine + D-Fructose 6-phosphate <=> L-Glutamate + D-Glucosamine 6-phosphate (R00768, EC 2.6.1.16). Catalysed by glutamine---fructose-6-phosphate transaminase (isomerizing): JCM7685_0697, glmS (JCM7685_2484).
* L-Glutamine => 5-Phosphoribosylamine. 5-Phosphoribosylamine + Diphosphate + L-Glutamate <=> L-Glutamine + 5-Phospho-alpha-D-ribose 1-diphosphate + H2O (R01072, EC 2.4.2.14). Catalysed by amidophosphoribosyltransferase: purF (JCM7685_1735).
* (S)-1-Pyrroline-5-carboxylate <=> L-Glutamate. (S)-1-Pyrroline-5-carboxylate + NAD+ + 2 H2O <=> L-Glutamate + NADH + H+ (R00707, EC 1.2.1.88). Catalysed by RHH-type transcriptional regulator, proline utilization regulon repressor / proline dehydrogenase / delta 1-pyrroline-5-carboxylate dehydrogenase: putA1 (JCM7685_1369).
* (S)-1-Pyrroline-5-carboxylate <=> L-Glutamate. (S)-1-Pyrroline-5-carboxylate + NADP+ + 2 H2O <=> L-Glutamate + NADPH + H+ (R00708, EC 1.2.1.88). Catalysed by RHH-type transcriptional regulator, proline utilization regulon repressor / proline dehydrogenase / delta 1-pyrroline-5-carboxylate dehydrogenase: putA1.
* Pyruvate => L-Alanine. L-Alanine + NAD+ + H2O <=> Pyruvate + Ammonia + NADH + H+ (R00396, EC 1.4.1.1). Catalysed by alanine dehydrogenase: ald (JCM7685_0489).
* L-Alanine => Pyruvate. L-Alanine + Glyoxylate <=> Pyruvate + Glycine (R00369, EC 2.6.1.44). Catalysed by alanine-glyoxylate transaminase / serine-glyoxylate transaminase / serine-pyruvate transaminase: JCM7685_0581.
* L-Aspartate <=> Oxaloacetate. L-Aspartate + 2-Oxoglutarate <=> Oxaloacetate + L-Glutamate (R00355, EC 2.6.1.1). Catalysed by aspartate aminotransferase: JCM7685_1953; aspartate aminotransferase: tyrB (JCM7685_0506).
* L-Aspartate => Oxaloacetate. L-Aspartate + H2O + Oxygen <=> Oxaloacetate + Ammonia + Hydrogen peroxide (R00357, EC 1.4.3.16). Catalysed by L-aspartate oxidase: nadB (JCM7685_1164).
* L-Asparagine => L-Aspartate. L-Asparagine + H2O <=> L-Aspartate + Ammonia (R00485, EC 3.5.1.1). Catalysed by L-asparaginase: pAMV3p0065.
* L-Aspartate => Fumarate. L-Aspartate <=> Fumarate + Ammonia (R00490, EC 4.3.1.1). Catalysed by aspartate ammonia-lyase: aspA (JCM7685_1934).
* L-Aspartate => N6-(1,2-Dicarboxyethyl)-AMP. GTP + IMP + L-Aspartate <=> GDP + Orthophosphate + N6-(1,2-Dicarboxyethyl)-AMP (R01135, EC 6.3.4.4). Catalysed by adenylosuccinate synthase: purA (JCM7685_2502).
* N6-(1,2-Dicarboxyethyl)-AMP => Fumarate. N6-(1,2-Dicarboxyethyl)-AMP <=> Fumarate + AMP (R01083, EC 4.3.2.2). Catalysed by adenylosuccinate lyase: purB (JCM7685_1147).
* L-Aspartate => N-Carbamoyl-L-aspartate. Carbamoyl phosphate + L-Aspartate <=> Orthophosphate + N-Carbamoyl-L-aspartate (R01397, EC 2.1.3.2). Catalysed by aspartate carbamoyltransferase catalytic subunit: pyrB (JCM7685_0415).
* L-Aspartate => N-(L-Arginino)succinate. ATP + L-Citrulline + L-Aspartate <=> AMP + Diphosphate + N-(L-Arginino)succinate (R01954, EC 6.3.4.5). Catalysed by argininosuccinate synthase: argG (JCM7685_0714).
* N-(L-Arginino)succinate => Fumarate. N-(L-Arginino)succinate <=> Fumarate + L-Arginine (R01086, EC 4.3.2.1). Catalysed by argininosuccinate lyase: argH (JCM7685_0790).

Compounds on the reference map, across all species
Ammonia; Pyruvate; L-Glutamate; 2-Oxoglutarate; Oxaloacetate; L-Alanine; Succinate; L-Aspartate; L-Glutamine; Fumarate; L-Asparagine; Citrate; Carbamoyl phosphate; Succinate semialdehyde; 4-Aminobutanoate; D-Glucosamine 6-phosphate; D-Aspartate; N-Carbamoyl-L-aspartate; 2-Oxoglutaramate; N-Acetyl-L-aspartate; 2-Oxosuccinamate; 5-Phosphoribosylamine; N-(L-Arginino)succinate; N6-(1,2-Dicarboxyethyl)-AMP; (S)-1-Pyrroline-5-carboxylate; N-Acetylaspartylglutamate; beta-Citryl-L-glutamate; N-Acetylaspartylglutamylglutamate

Related pathways
* Glycolysis / Gluconeogenesis; Citrate cycle (TCA cycle); Arginine biosynthesis; Purine metabolism; Pyrimidine metabolism; Glycine, serine and threonine metabolism; Monobactam biosynthesis; Lysine biosynthesis; Arginine and proline metabolism; Histidine metabolism; beta-Alanine metabolism; Cyanoamino acid metabolism; D-Amino acid metabolism; Glutathione metabolism; Amino sugar and nucleotide sugar metabolism; Pyruvate metabolism; Glyoxylate and dicarboxylate metabolism; Butanoate metabolism; C5-Branched dibasic acid metabolism; Nicotinate and nicotinamide metabolism; Pantothenate and CoA biosynthesis; Porphyrin metabolism; Nitrogen metabolism
